Pathway: Glyoxylate and dicarboxylate metabolism - Streptomyces platensis
KEGG pathway spla00630
Organism: Streptomyces platensis (Prokaryotes > Bacteria > Actinomycetota > Streptomyces)
Genes are placed on KEGG's reference pathway by orthology. The organism may not use every step.
Only part of this genome's gene assignments is listed here.
Class: Metabolism > Carbohydrate metabolism

Glyoxylate cycle (module M00012, partly present):
1. Acetyl-CoA + Oxaloacetate <=> Citrate. Citrate + CoA <=> Acetyl-CoA + H2O + Oxaloacetate (R00351, EC 2.3.3.1). Catalysed by citrate synthase: CP981_14075, CP981_23560, CP981_28825, CP981_28830.
2. Citrate <=> cis-Aconitate. Citrate <=> cis-Aconitate + H2O (R01325, EC 4.2.1.3). Catalysed by aconitate hydratase: CP981_01310, acnA (CP981_29560).
3. cis-Aconitate <=> Isocitrate. Isocitrate <=> cis-Aconitate + H2O (R01900, EC 4.2.1.3). Catalysed by aconitate hydratase: CP981_01310, acnA.
4. Isocitrate => Glyoxylate. Reaction R00479.
5. Acetyl-CoA + Glyoxylate => (S)-Malate. (S)-Malate + CoA <=> Acetyl-CoA + H2O + Glyoxylate (R00472, EC 2.3.3.9). Catalysed by malate synthase: CP981_30770. Alternatively: L-Malyl-CoA <=> Acetyl-CoA + Glyoxylate (R00473, EC 4.1.3.24). Catalysed by malyl-CoA/(S)-citramalyl-CoA lyase: CP981_36035. Then: L-Malyl-CoA + H2O <=> (S)-Malate + CoA (R10612).
6. (S)-Malate <=> Oxaloacetate. (S)-Malate + NAD+ <=> Oxaloacetate + NADH + H+ (R00342, EC 1.1.1.37). Catalysed by malate dehydrogenase: CP981_23930.

Propanoyl-CoA metabolism, propanoyl-CoA => succinyl-CoA (module M00741, partly present):
1. Propanoyl-CoA => (S)-Methylmalonyl-CoA. ATP + Propanoyl-CoA + HCO3- <=> ADP + Orthophosphate + (S)-Methylmalonyl-CoA (R01859, EC 6.4.1.3). Catalysed by acetyl-CoA/propionyl-CoA/long-chain acyl-CoA carboxylase, biotin carboxylase, biotin carboxyl carrier protein: CP981_24585; propionyl-CoA/long-chain acyl-CoA carboxylase carboxyl transferase subunit: CP981_24620.
2. (S)-Methylmalonyl-CoA => (R)-Methylmalonyl-CoA. (R)-Methylmalonyl-CoA <=> (S)-Methylmalonyl-CoA (R02765, EC 5.1.99.1). Catalysed by methylmalonyl-CoA/ethylmalonyl-CoA epimerase: mce (CP981_26755).
3. (R)-Methylmalonyl-CoA <=> Succinyl-CoA (R00833, EC 5.4.99.2). Catalysed by methylmalonyl-CoA mutase: CP981_32065, CP981_32070; methylmalonyl-CoA mutase, N-terminal domain: CP981_24275.

Further reactions:
Acetyl-CoA => Acetoacetyl-CoA. 2 Acetyl-CoA <=> CoA + Acetoacetyl-CoA (R00238, EC 2.3.1.9). Catalysed by acetyl-CoA C-acetyltransferase: CP981_03355, CP981_05180, CP981_11775, CP981_15675, CP981_26760, CP981_32230.
(2S)-Ethylmalonyl-CoA <=> (2R)-Ethylmalonyl-CoA (R09979, EC 5.1.99.1). Catalysed by methylmalonyl-CoA/ethylmalonyl-CoA epimerase: mce.
(2R)-Ethylmalonyl-CoA <=> (2S)-Methylsuccinyl-CoA (R09292, EC 5.4.99.63). Catalysed by ethylmalonyl-CoA mutase: CP981_31655.
L-erythro-3-Methylmalyl-CoA => Propanoyl-CoA + Glyoxylate. Propanoyl-CoA + Glyoxylate <=> L-erythro-3-Methylmalyl-CoA (R00934, EC 4.1.3.24). Catalysed by malyl-CoA/(S)-citramalyl-CoA lyase: CP981_36035.
2-Phosphoglycolate => Glycolate. 2-Phosphoglycolate + H2O <=> Glycolate + Orthophosphate (R01334, EC 3.1.3.18). Catalysed by phosphoglycolate phosphatase: CP981_23265, CP981_29485.
Glycolate + Oxygen <=> Glyoxylate + Hydrogen peroxide (R00475, EC 1.1.3.15). Catalysed by glycolate dehydrogenase FAD-linked subunit: CP981_14865.
Hydrogen peroxide => Oxygen. 2 Hydrogen peroxide <=> Oxygen + 2 H2O (R00009, EC 1.11.1.6). Catalysed by catalase: CP981_25085, CP981_25885, CP981_30675.
Glycine => L-Serine. 5,10-Methylenetetrahydrofolate + Glycine + H2O <=> Tetrahydrofolate + L-Serine (R00945, EC 2.1.2.1). Catalysed by glycine hydroxymethyltransferase: CP981_24160, CP981_26600, CP981_27135.
Glycine => Ammonia. Glycine + Tetrahydrofolate + NAD+ <=> 5,10-Methylenetetrahydrofolate + Ammonia + CO2 + NADH + H+ (R01221, EC 1.4.1.27). Catalysed by glycine cleavage system P protein (glycine dehydrogenase): gcvP (CP981_04855); dihydrolipoyl dehydrogenase: lpdA (CP981_10795), lpdA (CP981_29865); glycine cleavage system T protein (aminomethyltransferase): gcvT (CP981_27145); glycine cleavage system H protein: gcvH (CP981_27140).
Glyoxylate => 2-Hydroxy-3-oxopropanoate. 2 Glyoxylate <=> 2-Hydroxy-3-oxopropanoate + CO2 (R00013, EC 4.1.1.47). Catalysed by tartronate-semialdehyde synthase: gcl (CP981_35550).
Formate <=> CO2. Formate + NAD+ <=> H+ + CO2 + NADH (R00519, EC 1.17.1.9). Catalysed by formate dehydrogenase: CP981_33365.
2-Oxoglutarate + Glyoxylate => 2-Hydroxy-3-oxoadipate. 2-Hydroxy-3-oxoadipate + CO2 <=> 2-Oxoglutarate + Glyoxylate (R00474, EC 2.2.1.5). Catalysed by multifunctional 2-oxoglutarate metabolism enzyme: CP981_26365.
Glycolate => Glyoxylate. Glycolate + Acceptor <=> Glyoxylate + Reduced acceptor (R00476, EC 1.1.99.14). Catalysed by glycolate dehydrogenase FAD-linked subunit: CP981_14865.
L-Glutamate => L-Glutamine. ATP + L-Glutamate + Ammonia <=> ADP + Orthophosphate + L-Glutamine (R00253, EC 6.3.1.2). Catalysed by glutamine synthetase: CP981_07795, glnA (CP981_10875), CP981_10935, glnA (CP981_11265), CP981_30755, CP981_32660.
Hydroxypyruvate <=> 2-Hydroxy-3-oxopropanoate (R01394, EC 5.3.1.22). Catalysed by hydroxypyruvate isomerase: CP981_30685.
D-Glycerate <=> 2-Hydroxy-3-oxopropanoate. D-Glycerate + NAD+ <=> 2-Hydroxy-3-oxopropanoate + NADH + H+ (R01745, EC 1.1.1.60). Catalysed by 2-hydroxy-3-oxopropionate reductase: CP981_30680, CP981_35555.
D-Glycerate <=> 2-Hydroxy-3-oxopropanoate. D-Glycerate + NADP+ <=> 2-Hydroxy-3-oxopropanoate + NADPH + H+ (R01747, EC 1.1.1.60). Catalysed by 2-hydroxy-3-oxopropionate reductase: CP981_30680, CP981_35555.
D-Glycerate => 2-Phospho-D-glycerate. D-Glycerate + ATP <=> 2-Phospho-D-glycerate + ADP (R08572, EC 2.7.1.165). Catalysed by glycerate 2-kinase: CP981_31625.
Acetate => Acetyl-CoA. ATP + Acetate + CoA <=> AMP + Diphosphate + Acetyl-CoA (R00235, EC 6.2.1.1). Catalysed by acetyl-CoA synthetase: acs (CP981_21385), CP981_30630.
4-Hydroxy-2-oxoglutarate <=> Pyruvate + Glyoxylate (R00470, EC 4.1.3.42). Catalysed by 2-dehydro-3-deoxyphosphogluconate aldolase / (4S)-4-hydroxy-2-oxoglutarate aldolase: CP981_00375, eda (CP981_11605), CP981_12175, eda (CP981_30840).
N-Formylderivatives => Formate. 10-Formyltetrahydrofolate + H2O <=> Formate + Tetrahydrofolate (R00944, EC 3.5.1.10). Catalysed by formyltetrahydrofolate deformylase: purU (CP981_23645).

Modules complete in this genome:
Glycine cleavage system (M00621)
